A KEGG organism pathway
Organism: Yoonia algicola (Prokaryotes > Bacteria > Alphaproteobacteria > Yoonia)
Genes are placed on KEGG's reference pathway by orthology. The organism may not use every step.
Only part of this genome's gene assignments is listed here.

[Reactions]
* D-Glucuronolactone <=> D-Glucarate. D-Glucuronolactone + NAD+ + 2 H2O <=> D-Glucarate + NADH + H+ (R02957, EC 1.2.1.3). Catalysed by aldehyde dehydrogenase (NAD+): AABB28_17210.
* 2,5-Dioxopentanoate <=> 2-Oxoglutarate. 2,5-Dioxopentanoate + NADP+ + H2O <=> 2-Oxoglutarate + NADPH + H+ (R00264, EC 1.2.1.3). Catalysed by aldehyde dehydrogenase (NAD+): AABB28_17210.
* L-Arabinonate <=> 2-Dehydro-3-deoxy-L-arabinonate. L-Arabinonate <=> 2-Dehydro-3-deoxy-L-arabinonate + H2O (R02522, EC 4.2.1.25). Catalysed by L-arabonate dehydrase: araD (AABB28_13285).

Name of this pathway: Ascorbate and aldarate metabolism - Yoonia algicola
KEGG pathway yag00053
Class: Metabolism > Carbohydrate metabolism
